Pathway: Gap junction - Charadrius vociferus (killdeer)
KEGG pathway cvf04540
Organism: Charadrius vociferus (killdeer) (Eukaryotes > Animals > Birds > other Neoaves)
Projected from a reference pathway through KEGG orthologs, so not all of it need apply to this organism.
Class: Cellular Processes > Cellular community - eukaryotes

## Interactions and regulation (reference wiring, genes placed by orthology)
Key: -> activation, -| inhibition, => induced expression, =| repressed expression, --- binding, -+- dissociation, ..> indirect effect, -/- lost interaction, ... state change.
LPAR1 is linked to 1-Acyl-sn-glycerol 3-phosphate (relation type not given)
LPAR1 -> GNAI1/GNAI2/104292946 [GNAI]
GNAI1/GNAI2/104292946 [GNAI] -> HRAS/KRAS/NRAS
HRAS/KRAS/NRAS -> RAF1
RAF1 -> MAP2K1/MAP2K2
MAP2K1/MAP2K2 -> MAPK1
MAPK1 -| GJA1/GJD2 (phosphorylation)
GJA1/GJD2 --- GJA1/GJD2; TJP1
GJA1 --- GJA1
EGF group (EGF, PDGFA, PDGFB, PDGFD, PDGFC) -> EGFR/PDGFRA/PDGFRB
EGFR/PDGFRA/PDGFRB -> GRB2; SRC
GRB2 -> SOS1/SOS2
SOS1/SOS2 -> HRAS/KRAS/NRAS
SRC -> MAP3K2
SRC ..> GJA1/GJD2
MAP3K2 -> MAP2K5
CSNK1D -> GJA1 (phosphorylation)
GJA1 --- TUBA8 group (TUBA8, TUBAL3, 104292329 [TUBA], 104283170 [TUBA], 104285407 [TUBA], 104285419 [TUBA], 104281612 [TUBA], 104285871 [TUBA], 104284617 [TUBA], 104284793 [TUBA], 104284810 [TUBA]); TUBB3 group (TUBB3, TUBB6, TUBB4B, TUBB1, 104291255 [TUBB], 104286634 [TUBB], 104286635 [TUBB])
ADRB1 is linked to L-Noradrenaline (relation type not given)
ADRB1 -> GNAS
GNAS -> ADCY1 group (ADCY1, ADCY2, ADCY3, ADCY5, ADCY6, ADCY7, ADCY8, ADCY9)
ADCY1 group is linked to PRKACB via 3',5'-Cyclic AMP
PRKACB ..> GJA1/GJD2
CDK1 -| GJA1/GJD2 (phosphorylation)
DRD1 is linked to Dopamine (relation type not given)
DRD1 -> GNAS
DRD2 is linked to Dopamine (relation type not given)
DRD2 -> GNAI1/GNAI2/104292946 [GNAI]
GNAI1/GNAI2/104292946 [GNAI] -| ADCY1 group
HTR2C/HTR2A/HTR2B is linked to Serotonin (relation type not given)
HTR2C/HTR2A/HTR2B -> GNAQ/GNA11/104289948 [GNAQ]
GNAQ/GNA11/104289948 [GNAQ] -> PLCB2/PLCB4/PLCB1
PLCB2/PLCB4/PLCB1 is linked to PRKCA/PRKCB via Diacylglycerol
PLCB2/PLCB4/PLCB1 is linked to ITPR1/ITPR2/ITPR3 via D-myo-Inositol 1,4,5-trisphosphate
PRKCA/PRKCB ..> GJA1/GJD2
ITPR1/ITPR2/ITPR3 is linked to PRKCA/PRKCB via Calcium cation
GRM1/GRM5 is linked to L-Glutamate (relation type not given)
GRM1/GRM5 -> GNAQ/GNA11/104289948 [GNAQ]
GUCY1A2 group (GUCY1A2, GUCY1A1, GUCY1B1, 104290651 [GUCY1B]) is linked to PRKG1/PRKG2 via 3',5'-Cyclic GMP
GUCY1A2 group is linked to Nitric oxide (relation type not given)
PRKG1/PRKG2 ..> GJA1/GJD2

## Genes
GJA1 (104284751): gap junction alpha-1 protein [K07372]
GJD2 (104288165): gap junction delta-2 protein [K07373]
LPAR1 (104296044): lysophosphatidic acid receptor 1 [K04289]
104292946: guanine nucleotide-binding protein G(k) subunit alpha-like [K04630]
GNAI1 (104284574): guanine nucleotide-binding protein G(i) subunit alpha-1 [K04630]
GNAI2 (104288878): guanine nucleotide-binding protein G(i) subunit alpha-2 [K04630]
PDGFA (104287451): platelet-derived growth factor subunit A [K04359]
PDGFB (104283668): platelet-derived growth factor subunit B [K17386]
PDGFD (104290309): platelet-derived growth factor D [K05450]
PDGFC (104294190): platelet-derived growth factor C [K05450]
EGF (104286838): pro-epidermal growth factor [K04357]
PDGFRA (104286392): platelet-derived growth factor receptor alpha [K04363; EC 2.7.10.1]
PDGFRB (104293116): LOW QUALITY PROTEIN: platelet-derived growth factor receptor beta [K05089; EC 2.7.10.1]
EGFR (104290342): epidermal growth factor receptor [K04361; EC 2.7.10.1]
GRB2 (104296049): growth factor receptor-bound protein 2 isoform X1 [K04364]
SOS1 (104293055): son of sevenless homolog 1 [K03099]
SOS2 (104294337): son of sevenless homolog 2 [K03099]
HRAS (104290283): GTPase HRas [K02833]
KRAS (104281647): GTPase KRas isoform X1 [K07827]
NRAS (104289524): GTPase NRas [K07828]
RAF1 (104290771): RAF proto-oncogene serine/threonine-protein kinase isoform X1 [K04366; EC 2.7.11.1]
MAP2K1 (104288536): dual specificity mitogen-activated protein kinase kinase 1 [K04368; EC 2.7.12.2]
MAP2K2 (104282773): dual specificity mitogen-activated protein kinase kinase 2 [K04369; EC 2.7.12.2]
MAPK1 (104289233): mitogen-activated protein kinase 1 [K04371; EC 2.7.11.24]
SRC (104285102): proto-oncogene tyrosine-protein kinase Src isoform X1 [K05704; EC 2.7.10.2]
MAP3K2 (104288477): mitogen-activated protein kinase kinase kinase 2 [K04420; EC 2.7.11.25]
MAP2K5 (104288031): dual specificity mitogen-activated protein kinase kinase 5 [K04463; EC 2.7.12.2]
104292329: tubulin alpha-1B chain-like [K07374]
104283170: tubulin alpha-8 chain [K07374]
104285407: tubulin alpha-5 chain [K07374]
104285419: tubulin alpha-5 chain-like [K07374]
104281612: tubulin alpha-4 chain-like [K07374]
TUBA8 (104281613): LOW QUALITY PROTEIN: tubulin alpha-8 chain [K07374]
104285871: tubulin alpha-3 chain [K07374]
104284617: tubulin alpha-1D chain-like isoform X1 [K07374]
TUBAL3 (104284663): LOW QUALITY PROTEIN: tubulin alpha chain-like 3 [K07374]
104284793: tubulin alpha-1A chain [K07374]
104284810: tubulin alpha-1A chain-like [K07374]
TUBB3 (104291133): tubulin beta-3 chain [K07375]
104291255: tubulin beta-7 chain-like [K07375]
TUBB6 (104290018): tubulin beta-6 chain [K07375]
TUBB4B (104283779): tubulin beta-4B chain [K07375]
104286634: tubulin beta-2 chain [K07375]
104286635: LOW QUALITY PROTEIN: tubulin beta-2 chain-like [K07375]
TUBB1 (104293919): tubulin beta-1 chain isoform X1 [K07375]
CSNK1D (104283110): casein kinase I isoform delta [K08959; EC 2.7.11.1]
CDK1 (104290684): cyclin-dependent kinase 1 isoform X1 [K02087; EC 2.7.11.22, 2.7.11.23]
TJP1 (104287090): tight junction protein ZO-1 [K05701]
ADRB1 (104283463): beta-1 adrenergic receptor [K04141]
DRD1 (104293862): D(1A) dopamine receptor [K04144]
GNAS (104293921): guanine nucleotide-binding protein G(s) subunit alpha isoform X1 [K04632]
DRD2 (104284165): D(2) dopamine receptor isoform X1 [K04145]
ADCY1 (104295315): adenylate cyclase type 1 [K08041; EC 4.6.1.1]
ADCY2 (104285350): adenylate cyclase type 2 [K08042; EC 4.6.1.1]
ADCY3 (104295685): LOW QUALITY PROTEIN: adenylate cyclase type 3 [K08043; EC 4.6.1.1]
ADCY5 (104288498): LOW QUALITY PROTEIN: adenylate cyclase type 5 [K08045; EC 4.6.1.1]
ADCY6 (104284823): adenylate cyclase type 6 [K08046; EC 4.6.1.1]
ADCY7 (104286482): adenylate cyclase type 7 [K08047; EC 4.6.1.1]
ADCY8 (104282884): adenylate cyclase type 8 [K08048; EC 4.6.1.1]
ADCY9 (104283743): adenylate cyclase type 9 [K08049; EC 4.6.1.1]
PRKACB (104286144): cAMP-dependent protein kinase catalytic subunit beta isoform X1 [K04345; EC 2.7.11.11]
HTR2C (104283539): 5-hydroxytryptamine receptor 2C isoform X1 [K04157]
HTR2A (104282791): 5-hydroxytryptamine receptor 2A [K04157]
HTR2B (104284960): 5-hydroxytryptamine receptor 2B [K04157]
GRM1 (104295746): metabotropic glutamate receptor 1 isoform X1 [K04603]
GRM5 (104283045): metabotropic glutamate receptor 5 [K04604]
GNA11 (104294373): guanine nucleotide-binding protein subunit alpha-11 isoform X1 [K04635]
104289948: guanine nucleotide-binding protein G(q) subunit alpha-like [K04634]
GNAQ (104284360): guanine nucleotide-binding protein G(q) subunit alpha [K04634]
PLCB2 (104292993): 1-phosphatidylinositol 4,5-bisphosphate phosphodiesterase beta-2 [K05858; EC 3.1.4.11]
PLCB4 (104287337): 1-phosphatidylinositol 4,5-bisphosphate phosphodiesterase beta-4 isoform X1 [K05858; EC 3.1.4.11]
PLCB1 (104287385): 1-phosphatidylinositol 4,5-bisphosphate phosphodiesterase beta-1 [K05858; EC 3.1.4.11]
ITPR1 (104284516): inositol 1,4,5-trisphosphate receptor type 1 isoform X1 [K04958]
ITPR2 (104281650): inositol 1,4,5-trisphosphate receptor type 2 [K04959]
ITPR3 (104289376): inositol 1,4,5-trisphosphate receptor type 3 [K04960]
PRKCA (104295097): protein kinase C alpha type [K02677; EC 2.7.11.13]
PRKCB (104295377): LOW QUALITY PROTEIN: protein kinase C beta type [K19662; EC 2.7.11.13]
GUCY1A2 (104291666): guanylate cyclase soluble subunit alpha-2 [K12318; EC 4.6.1.2]
GUCY1A1 (104294134): guanylate cyclase soluble subunit alpha-3 isoform X1 [K12318; EC 4.6.1.2]
104290651: guanylate cyclase soluble subunit beta-2-like [K12319; EC 4.6.1.2]
GUCY1B1 (104294135): guanylate cyclase soluble subunit beta-1 isoform X1 [K12319; EC 4.6.1.2]
PRKG1 (104283462): cGMP-dependent protein kinase 1 [K07376; EC 2.7.11.12]
PRKG2 (104288698): cGMP-dependent protein kinase 2 isoform X1 [K19477; EC 2.7.11.12]
